Peroxisome - Pectobacterium aquaticum
KEGG pathway paqu04146
Organism: Pectobacterium aquaticum (Prokaryotes > Bacteria > Enterobacteria > Pectobacterium)
Derived from the reference map by orthology, which does not show that the pathway is active here.
Class: Cellular Processes > Transport and catabolism

[Genes]
- fadD (DMB82_0011330): long-chain-fatty-acid--CoA ligase FadD [K01897; EC 6.2.1.3]
- DMB82_0017235: long-chain fatty acid--CoA ligase [K01897; EC 6.2.1.3]
- nudC (DMB82_0001055): NAD(+) diphosphatase [K03426; EC 3.6.1.22]
- icd (DMB82_0011635): NADP-dependent isocitrate dehydrogenase [K00031; EC 1.1.1.42]
- sodA (DMB82_0020000): superoxide dismutase [Mn] [K04564; EC 1.15.1.1]
